Organism: Galemys pyrenaicus. Proteins placed by automatic annotation (unreviewed entries).

Member: molybdopterin molybdotransferase (EC 2.10.1.1); molybdopterin adenylyltransferase (EC 2.7.7.75). Genes: J0S82_004872 (A0A8J6A0R2)
  adenylyl-molybdopterin + molybdate = Mo-molybdopterin + AMP + H(+) [RHEA:35047]
  molybdopterin + ATP + H(+) = adenylyl-molybdopterin + diphosphate [RHEA:31331]
Member: molybdopterin-synthase adenylyltransferase (EC 2.7.7.80); molybdopterin synthase sulfurtransferase (EC 2.8.1.11). Genes: MOCS3 (J0S82_013612, A0A8J6DTV4)
  [molybdopterin-synthase sulfur-carrier protein]-C-terminal Gly-Gly + ATP + H(+) = [molybdopterin-synthase sulfur-carrier protein]-C-terminal Gly-Gly-AMP + diphosphate [RHEA:43616]
  [molybdopterin-synthase sulfur-carrier protein]-C-terminal Gly-Gly-AMP + S-sulfanyl-L-cysteinyl-[cysteine desulfurase] + AH2 = [molybdopterin-synthase sulfur-carrier protein]-C-terminal-Gly-aminoethanethioate + L-cysteinyl-[cysteine desulfurase] + A + AMP + 2 H(+) [RHEA:48612]
Member: cyclic pyranopterin monophosphate synthase (EC 4.6.1.17); GTP 3',8-cyclase (EC 4.1.99.22). Genes: J0S82_011130 (A0A8J6DLE4)
  (8S)-3',8-cyclo-7,8-dihydroguanosine 5'-triphosphate = cyclic pyranopterin phosphate + diphosphate [RHEA:49580]
  GTP + AH2 + S-adenosyl-L-methionine = (8S)-3',8-cyclo-7,8-dihydroguanosine 5'-triphosphate + 5'-deoxyadenosine + L-methionine + A + H(+) [RHEA:49576]
Other members. Genes: J0S82_014115 (A0A8J6AMH3), J0S82_004867 (A0A8J6DMI4)

Pathway: molybdopterin biosynthesis (cofactor biosynthesis) in Galemys pyrenaicus.
